Exopolysaccharide biosynthesis - Thermus oshimai
KEGG pathway tos00543
Organism: Thermus oshimai (Prokaryotes > Bacteria > Deinococcota > Thermus)
Derived from the reference map by orthology, which does not show that the pathway is active here.
Class: Metabolism > Glycan biosynthesis and metabolism

## Genes
Theos_0531: UDP-N-acetylmuramyl pentapeptide phosphotransferase/UDP-N-acetylglucosamine-1-phosphate transferase [K02851; EC 2.7.8.33, 2.7.8.35]
